One subsystem of AGORA2 Bifidobacterium adolescentis ERR2230153, a genome-scale metabolic model of Bifidobacterium adolescentis ERR2230153, version 2.01: 3 reactions and 3 genes.

1. L-arabinose isomerase, EC 5.3.1.4
   L-arabinose <-> L-Ribulose  (cytosol)
   Genes: ERR2230153.contigs.RAST.CDS.362

2. L-ribulose-phosphate 4-epimerase, EC 5.1.3.4
   L-Ribulose 5-phosphate <-> D-xylulose 5-phosphate(2-)  (cytosol)
   Genes: ERR2230153.contigs.RAST.CDS.361

3. xylose isomerase, EC 5.3.1.5
   aldehydo-D-xylose <-> D-xylulose  (cytosol)
   Genes: ERR2230153.contigs.RAST.CDS.1182

Subsystem: Pentose and glucuronate interconversions